Organism: Pyronema omphalodes CBS 100304. Proteins placed by automatic annotation (unreviewed entries).

Sub-pathway: L-glutamate 5-semialdehyde from L-glutamate
Step 2 of 2: glutamate-5-semialdehyde dehydrogenase (EC 1.2.1.41). Genes: PCON_02804 (U4LHR9)
  L-glutamate 5-semialdehyde + phosphate + NADP(+) = L-glutamyl 5-phosphate + NADPH + H(+) [RHEA:19541]

Sub-pathway: L-glutamate 5-semialdehyde from L-ornithine
Step 1 of 1: ornithine aminotransferase (EC 2.6.1.13). Genes: PCON_13685 (U4LL58)
  a 2-oxocarboxylate + L-ornithine = L-glutamate 5-semialdehyde + an L-alpha-amino acid [RHEA:13877]

Sub-pathway: L-proline from L-glutamate 5-semialdehyde
Step 1 of 1: pyrroline-5-carboxylate reductase (EC 1.5.1.2). Genes: PCON_08075 (U4L768)
  L-proline + NADP(+) = (S)-1-pyrroline-5-carboxylate + NADPH + 2 H(+) [RHEA:14109]

Pathway: L-proline biosynthesis (amino-acid biosynthesis) in Pyronema omphalodes CBS 100304.
